Fatty acid beta-oxidation in Acidiluteibacter ferrifornacis

Class: Lipid metabolism. Proteins placed by automatic annotation (unreviewed entries).

Member: 3-hydroxyacyl-CoA dehydrogenase (EC 1.1.1.35). Genes: GQN54_07920 (A0A6N9NJE2)
  a (3S)-3-hydroxyacyl-CoA + NAD(+) = a 3-oxoacyl-CoA + NADH + H(+) [RHEA:22432]
